Galactose metabolism in Microlunatus parietis

Class: Carbohydrate metabolism. Proteins placed by automatic annotation (unreviewed entries).

Member: galactokinase (EC 2.7.1.6). Genes: galK (BKA15_006678, A0A7Y9IFN8)
  alpha-D-galactose + ATP = alpha-D-galactose 1-phosphate + ADP + H(+) [RHEA:13553]
Member: UDP-glucose 4-epimerase (EC 5.1.3.2). Genes: BKA15_005484 (A0A7Y9ICE7), BKA15_006324 (A0A7Y9IDY0)
  UDP-alpha-D-glucose = UDP-alpha-D-galactose [RHEA:22168]
